Propanoate degradation in Egicoccus halophilus

Class: Organic acid metabolism. Proteins placed by automatic annotation (unreviewed entries).

Member: aconitate hydratase (EC 4.2.1.3). Genes: GCM10011354_10130 (A0A8J3A6R8)
  citrate = D-threo-isocitrate [RHEA:10336]
Member: 3-isopropylmalate dehydratase (EC 4.2.1.33). Genes: leuC (GCM10011354_18420, A0A8J3EUP1)
  (2R,3S)-3-isopropylmalate = (2S)-2-isopropylmalate [RHEA:32287]
